Organism: Helianthus annuus
Source: MapMan bin assignment (PLAZA 5.0)

Genes assigned to this bin (2):
- HanXRQChr06g0169271
- HanXRQChr04g0122121

MapMan bin: Chromatin organisation > post-translational histone modification > histone deacetylation > HD1 histone deacetylase family > class-I histone deacetylase activities > SNL-HDA19 histone deacetylase complex > associated component SAP18
Identifier: 12.3.2.1.1.2.3
Parent bin: Chromatin organisation > post-translational histone modification > histone deacetylation > HD1 histone deacetylase family > class-I histone deacetylase activities > SNL-HDA19 histone deacetylase complex
